Regulon: LOC103827790 targets
Species: Brassica rapa
Database: PlantRegMap

Genes with the motif in their promoter (641):
LOC103827608, LOC103827648, LOC103827658, LOC103827664, LOC103827680, LOC103827825, LOC103828036, LOC103828156, LOC103828197, LOC103828239, LOC103828259, LOC103828322, LOC103828338, LOC103828487, LOC103828501, LOC103828520, LOC103828753, LOC103828833, LOC103828892, LOC103829027, LOC103829044, LOC103829165, LOC103829261, LOC103829413, LOC103829415,
LOC103829488, LOC103829509, LOC103829556, LOC103829603, LOC103829700, LOC103829727, LOC103829737, LOC103829787, LOC103829805, LOC103830210, LOC103830294, LOC103830323, LOC103830366, LOC103830409, LOC103830532, LOC103830547, LOC103830827, LOC103830870, LOC103830992, LOC103831099, LOC103831168, LOC103831184, LOC103831185, LOC103831195, LOC103831346,
LOC103831504, LOC103831546, LOC103831561, LOC103831791, LOC103831800, LOC103831813, LOC103831880, LOC103831914, LOC103832087, LOC103832197, LOC103832201, LOC103832254, LOC103832354, LOC103832369, LOC103832381, LOC103832397, LOC103832766, LOC103832768, LOC103832778, LOC103832789, LOC103832861, LOC103832910, LOC103832947, LOC103833070, LOC103833271,
LOC103833273, LOC103833305, LOC103833380, LOC103833392, LOC103833432, LOC103833528, LOC103833553, LOC103833568, LOC103833681, LOC103833743, LOC103833946, LOC103834019, LOC103834027, LOC103834130, LOC103834272, LOC103834346, LOC103834554, LOC103834721, LOC103834825, LOC103834860, LOC103834902, LOC103834938, LOC103835020, LOC103835094, LOC103835131,
LOC103835557, LOC103835608, LOC103835702, LOC103835711, LOC103835725, LOC103835752, LOC103835774, LOC103835783, LOC103835862, LOC103835908, LOC103835945, LOC103835948, LOC103835949, LOC103835950, LOC103836018, LOC103836033, LOC103836064, LOC103836066, LOC103836126, LOC103836235, LOC103836260, LOC103836310, LOC103836403, LOC103836438, LOC103836712,
LOC103836726, LOC103836871, LOC103836956, LOC103836972, LOC103836991, LOC103837072, LOC103837323, LOC103837446, LOC103837458, LOC103837497, LOC103837562, LOC103837651, LOC103837691, LOC103837757, LOC103837815, LOC103837881, LOC103837915, LOC103838094, LOC103838131, LOC103838259, LOC103838380, LOC103838422, LOC103838547, LOC103838585, LOC103838802,
LOC103838951, LOC103839064, LOC103839271, LOC103839291, LOC103839300, LOC103839379, LOC103839427, LOC103839431, LOC103839543, LOC103839584, LOC103839729, LOC103839755, LOC103839793, LOC103839833, LOC103839853, LOC103839881, LOC103839935, LOC103840014, LOC103840047, LOC103840125, LOC103840240, LOC103840242, LOC103840336, LOC103840617, LOC103840650,
LOC103840751, LOC103840785, LOC103840831, LOC103840966, LOC103841043, LOC103841080, LOC103841118, LOC103841159, LOC103841161, LOC103841273, LOC103841368, LOC103841386, LOC103841532, LOC103841619, LOC103841621, LOC103841658, LOC103841674, LOC103841797, LOC103841798, LOC103841836, LOC103841911, LOC103841973, LOC103841990, LOC103842057, LOC103842143,
LOC103842144, LOC103842229, LOC103842401, LOC103842411, LOC103842587, LOC103842592, LOC103842614, LOC103842692, LOC103842736, LOC103842787, LOC103842912, LOC103842957, LOC103843051, LOC103843190, LOC103843285, LOC103843395, LOC103843411, LOC103843532, LOC103843584, LOC103843586, LOC103843805, LOC103843846, LOC103843863, LOC103843870, LOC103843999,
LOC103844058, LOC103844097, LOC103844125, LOC103844193, LOC103844259, LOC103844284, LOC103844406, LOC103844491, LOC103844542, LOC103844618, LOC103845054, LOC103845210, LOC103845403, LOC103845427, LOC103845428, LOC103845431, LOC103845552, LOC103845629, LOC103845650, LOC103845691, LOC103845748, LOC103845790, LOC103845816, LOC103845857, LOC103845864,
LOC103845884, LOC103846344, LOC103846414, LOC103846604, LOC103846625, LOC103846707, LOC103846717, LOC103846719, LOC103846767, LOC103846851, LOC103846867, LOC103846875, LOC103846883, LOC103846998, LOC103846999, LOC103847001, LOC103847122, LOC103847123, LOC103847180, LOC103847206, LOC103847254, LOC103847546, LOC103847633, LOC103847699, LOC103847757,
LOC103848150, LOC103848281, LOC103848666, LOC103848755, LOC103848841, LOC103848849, LOC103848864, LOC103848968, LOC103849063, LOC103849148, LOC103849232, LOC103849251, LOC103849252, LOC103849359, LOC103849607, LOC103849737, LOC103849752, LOC103849900, LOC103850049, LOC103850100, LOC103850146, LOC103850206, LOC103850257, LOC103850271, LOC103850286,
LOC103850299, LOC103850313, LOC103850375, LOC103850419, LOC103850683, LOC103850739, LOC103851190, LOC103851200, LOC103851248, LOC103851330, LOC103851332, LOC103851530, LOC103851559, LOC103851807, LOC103851813, LOC103851815, LOC103851819, LOC103851848, LOC103852009, LOC103852044, LOC103852115, LOC103852150, LOC103852198, LOC103852389, LOC103852410,
LOC103852414, LOC103852491, LOC103852719, LOC103852741, LOC103852745, LOC103852818, LOC103852872, LOC103853027, LOC103853159, LOC103853235, LOC103853276, LOC103853314, LOC103853627, LOC103853670, LOC103853703, LOC103853739, LOC103853812, LOC103854092, LOC103854315, LOC103854466, LOC103854500, LOC103854506, LOC103854619, LOC103854649, LOC103854686,
LOC103854704, LOC103854757, LOC103854968, LOC103855001, LOC103855022, LOC103855316, LOC103855415, LOC103855554, LOC103855579, LOC103855607, LOC103855624, LOC103855685, LOC103855690, LOC103855704, LOC103855797, LOC103855804, LOC103855823, LOC103855853, LOC103855902, LOC103855981, LOC103855994, LOC103856051, LOC103856069, LOC103856119, LOC103856160,
LOC103856427, LOC103856500, LOC103856525, LOC103856603, LOC103856604, LOC103856629, LOC103856689, LOC103856759, LOC103856808, LOC103856852, LOC103856863, LOC103857025, LOC103857164, LOC103857186, LOC103857231, LOC103857235, LOC103857257, LOC103857309, LOC103857315, LOC103857367, LOC103857397, LOC103857594, LOC103857858, LOC103857955, LOC103857956,
LOC103857994, LOC103858025, LOC103858063, LOC103858109, LOC103858220, LOC103858303, LOC103858312, LOC103858437, LOC103858479, LOC103858576, LOC103858626, LOC103858685, LOC103858865, LOC103858866, LOC103858885, LOC103858887, LOC103858919, LOC103858933, LOC103859010, LOC103859013, LOC103859031, LOC103859078, LOC103859101, LOC103859208, LOC103859296,
LOC103859414, LOC103859458, LOC103859483, LOC103859505, LOC103859618, LOC103859670, LOC103859674, LOC103859714, LOC103859748, LOC103859833, LOC103859879, LOC103859881, LOC103860346, LOC103860368, LOC103860562, LOC103860621, LOC103860623, LOC103860671, LOC103860727, LOC103860919, LOC103860941, LOC103860944, LOC103861149, LOC103861190, LOC103861207,
LOC103861327, LOC103861402, LOC103861445, LOC103861451, LOC103861569, LOC103861580, LOC103861616, LOC103861633, LOC103861884, LOC103861904, LOC103861977, LOC103862083, LOC103862099, LOC103862110, LOC103862122, LOC103862123, LOC103862173, LOC103862179, LOC103862355, LOC103862556, LOC103862602, LOC103862688, LOC103862718, LOC103862720, LOC103862827,
LOC103862910, LOC103863133, LOC103863293, LOC103863320, LOC103863475, LOC103863584, LOC103863588, LOC103863607, LOC103863608, LOC103863646, LOC103863997, LOC103864052, LOC103864121, LOC103864124, LOC103864150, LOC103864166, LOC103864233, LOC103864253, LOC103864476, LOC103864505, LOC103864532, LOC103864562, LOC103864612, LOC103864619, LOC103864621,
LOC103865005, LOC103865088, LOC103865285, LOC103865295, LOC103865486, LOC103865489, LOC103865825, LOC103865874, LOC103865910, LOC103865940, LOC103866096, LOC103866100, LOC103866171, LOC103866312, LOC103866437, LOC103866509, LOC103866549, LOC103866577, LOC103866588, LOC103866606, LOC103866661, LOC103866747, LOC103866808, LOC103866819, LOC103867055,
LOC103867065, LOC103867071, LOC103867156, LOC103867250, LOC103867274, LOC103867432, LOC103867910, LOC103867911, LOC103868033, LOC103868070, LOC103868205, LOC103868266, LOC103868269, LOC103868301, LOC103868340, LOC103868561, LOC103868570, LOC103868630, LOC103868713, LOC103868736, LOC103868751, LOC103868781, LOC103868829, LOC103868832, LOC103868963,
LOC103869078, LOC103869103, LOC103869133, LOC103869352, LOC103869384, LOC103869602, LOC103869692, LOC103869831, LOC103869832, LOC103869860, LOC103870090, LOC103870514, LOC103870625, LOC103870682, LOC103870790, LOC103870856, LOC103870857, LOC103870896, LOC103870901, LOC103870915, LOC103870950, LOC103871002, LOC103871029, LOC103871162, LOC103871203,
LOC103871228, LOC103871308, LOC103871414, LOC103871576, LOC103871598, LOC103871608, LOC103871826, LOC103872054, LOC103872066, LOC103872067, LOC103872104, LOC103872252, LOC103872284, LOC103872285, LOC103872312, LOC103872401, LOC103872440, LOC103872524, LOC103872553, LOC103872759, LOC103872760, LOC103872852, LOC103872904, LOC103872933, LOC103873008,
LOC103873030, LOC103873106, LOC103873190, LOC103873375, LOC103873466, LOC103873510, LOC103873665, LOC103873733, LOC103873788, LOC103873881, LOC103873910, LOC103873942, LOC103873949, LOC103874109, LOC103874226, LOC103874376, LOC103874399, LOC103874494, LOC103874554, LOC103874558, LOC103874674, LOC103874714, LOC103874741, LOC103874783, LOC103874819,
LOC103874838, LOC103875051, LOC103875103, LOC103875114, LOC103875218, LOC103875262, LOC103875419, LOC103875432, MIR5716, TRNAE-UUC, TRNAG-GCC, TRNAI-UAU, TRNAL-CAG, TRNAM-CAU, TRNAT-CGU, TRNAV-CAC
